Pathway: Flagellar assembly - Campylobacter porcelli
KEGG pathway camy02040
Organism: Campylobacter porcelli (Prokaryotes > Bacteria > Campylobacterota > Campylobacter)
Genes are placed on KEGG's reference pathway by orthology. The organism may not use every step.
Class: Cellular Processes > Cell motility

## Genes
  flgA (CSUIS_0744): flagellar basal body P-ring formation protein FlgA [K02386]
  flgB (CSUIS_0732): flagellar basal-body rod protein FlgB [K02387]
  flgC (CSUIS_0731): flagellar basal-body rod protein FlgC [K02388]
  flgD (CSUIS_1492): flagellar basal-body rod modification protein FlgD [K02389]
  flgE (CSUIS_1491): flagellar hook protein FlgE [K02390]
  flgE2 (CSUIS_1504): flagellar hook protein FlgE [K02390]
  flgG2 (CSUIS_0663): flagellar basal-body rod protein FlgF [K02391]
  flgG (CSUIS_0664): flagellar basal-body rod protein FlgG [K02392]
  flgH (CSUIS_0287): flagellar L-ring protein FlgH [K02393]
  flgI (CSUIS_0440): flagellar P-ring protein FlgI [K02394]
  CSUIS_0441: peptidoglycan hydrolase FlgJ [K02395]
  flgK (CSUIS_0444): flagellar hook-associated protein 1 [K02396]
  flgL (CSUIS_1104): flagellar hook-associated protein 3 FlgL [K02397]
  flhA (CSUIS_0937): flagellar biosynthesis protein FlhA [K02400]
  flhB (CSUIS_0246): flagellar biosynthesis protein FlhB [K02401]
  fliA (CSUIS_1376): RNA polymerase sigma factor FliA [K02405]
  fla1 (CSUIS_0076): flagellin [K02406]
  fla2 (CSUIS_0453): flagellin [K02406]
  fla3 (CSUIS_0514): flagellin [K02406]
  flaC (CSUIS_1015): flagellin [K02406]
  fla4 (CSUIS_1117): flagellin [K02406]
  fla5 (CSUIS_1201): flagellin [K02406]
  fla6 (CSUIS_1388): flagellin [K02406]
  fla7 (CSUIS_1540): flagellin [K02406]
  fliD (CSUIS_1042): flagellar hook-associated protein 2 [K02407]
  fliE (CSUIS_0730): flagellar hook-basal body complex protein FliE [K02408]
  fliF (CSUIS_0190): flagellar M-ring protein FliF [K02409]
  fliG (CSUIS_0189): flagellar motor switch protein FliG [K02410]
  fliH (CSUIS_0188): flagellar assembly protein FliH [K02411]
  fliI (CSUIS_0121): flagellum-specific ATP synthase [K02412; EC 7.4.2.8]
  fliK (CSUIS_1493): flagellar hook-length control protein FliK [K02414]
  fliL (CSUIS_0892): flagellar protein FliL [K02415]
  fliM (CSUIS_1375): flagellar motor switch protein FliM [K02416]
  fliN (CSUIS_0383): flagellar motor switch protein FliN [K02417]
  fliY (CSUIS_1374): flagellar motor switch protein FliN [K02417]
  fliP (CSUIS_0920): flagellar biosynthesis protein FliP [K02419]
  fliQ (CSUIS_0100): flagellar biosynthesis protein FliQ [K02420]
  fliR (CSUIS_0362): flagellar biosynthesis protein FliR [K02421]
  fliS (CSUIS_1043): flagellar secretion chaperone FliS [K02422]
  CSUIS_0949: L-cystine transport system substrate-binding protein [K02424]
  motA (CSUIS_1415): chemotaxis protein MotA [K02556]
  motB (CSUIS_1414): chemotaxis protein MotB [K02557]
  rpoD (CSUIS_0485): RNA polymerase primary sigma factor [K03086]
  rpoN (CSUIS_0838): RNA polymerase sigma-54 factor [K03092]
  flgP (CSUIS_0172): outer membrane protein FlgP [K09860]
  flgQ (CSUIS_0171): flagellar motility protein FlgQ [K24346]
